Selenocysteinyl-tRNA(Sec) biosynthesis in Tistlia consotensis USBA 355

Class: Aminoacyl-tRNA biosynthesis. Proteins placed by automatic annotation (unreviewed entries).

Sub-pathway: L-seryl-tRNA(Sec) from L-serine and tRNA(Sec)
Step 1 of 1: serine--tRNA ligase (EC 6.1.1.11). Genes: serS (SAMN05428998_105236, A0A1Y6BPL4)
  tRNA(Sec) + L-serine + ATP = L-seryl-tRNA(Sec) + AMP + diphosphate + H(+) [RHEA:42580]
  tRNA(Ser) + L-serine + ATP = L-seryl-tRNA(Ser) + AMP + diphosphate + H(+) [RHEA:12292]
